MapMan bin: Protein translocation > endoplasmic reticulum > co-translational insertion system > SRP (signal recognition particle) complex > component SRP68
Species: Setaria viridis
Database: MapMan bin assignment (PLAZA 5.0)
Identifier: 23.3.1.1.6
Parent bin: Protein translocation > endoplasmic reticulum > co-translational insertion system > SRP (signal recognition particle) complex

Genes assigned to this bin (1):
- LOC117833350 (uncharacterized LOC117833350)
